Butanoate metabolism in Saccharomyces cerevisiae S288C
Subsystem of ecModel (Yeast-Species-GEMs, ec_Saccharomyces_cerevisiae_GEM), a genome-scale metabolic model of Saccharomyces cerevisiae S288C. It holds 23 reactions and 10 genes.

reaction | equation | compartment | EC | gene rule | PMID
2-aceto-2-hydroxybutanoate synthase (arm) | 2-oxobutanoate + H+ + pyruvate -> pmet_r_0016 | mitochondrion | - | (ILV6 and ILV2) or ILV2 | -
2-aceto-2-hydroxybutanoate synthase (No1) | pmet_r_0016 [mitochondrion] + 1.7253e-05 prot_P07342 [cytoplasm] + 1.7253e-05 prot_P25605 [cytoplasm] -> (S)-2-acetyl-2-hydroxybutanoate [mitochondrion] + CO2 [mitochondrion] | several | - | ILV6 and ILV2 | -
2-aceto-2-hydroxybutanoate synthase (No2) | pmet_r_0016 [mitochondrion] + 1.7253e-05 prot_P07342 [cytoplasm] -> (S)-2-acetyl-2-hydroxybutanoate [mitochondrion] + CO2 [mitochondrion] | several | - | ILV2 | -
acetolactate synthase (arm) | H+ + 2 pyruvate -> pmet_r_0097 | mitochondrion | - | (ILV6 and ILV2) or ILV2 | -
acetolactate synthase (No1) | 3.4507e-05 prot_P07342 [cytoplasm] + 3.4507e-05 prot_P25605 [cytoplasm] + pmet_r_0097 [mitochondrion] -> 2-acetyllactic acid [mitochondrion] + CO2 [mitochondrion] | several | - | ILV6 and ILV2 | -
acetolactate synthase (No2) | 3.4507e-05 prot_P07342 [cytoplasm] + pmet_r_0097 [mitochondrion] -> 2-acetyllactic acid [mitochondrion] + CO2 [mitochondrion] | several | - | ILV2 | -
(R,R)-butanediol dehydrogenase (arm) | (R,R)-2,3-butanediol + NAD -> pmet_r_0003 | cytoplasm | - | BDH1 or BDH2 | -
(R,R)-butanediol dehydrogenase (No1) | pmet_r_0003 + 1.2298e-07 prot_P39714 -> (R)-acetoin + H+ + NADH | cytoplasm | - | BDH1 | -
(R,R)-butanediol dehydrogenase (reversible) (arm) | (R)-acetoin + H+ + NADH -> pmet_r_0003_REV | cytoplasm | - | BDH1 or BDH2 | -
(R,R)-butanediol dehydrogenase (reversible) (No1) | 1.8519e-06 prot_P39714 + pmet_r_0003_REV -> (R,R)-2,3-butanediol + NAD | cytoplasm | - | BDH1 | -
(R,R)-butanediol dehydrogenase (reversible) (No2) | 1.5347e-05 prot_P39713 + pmet_r_0003_REV -> (R,R)-2,3-butanediol + NAD | cytoplasm | - | BDH2 | -
(R,R)-butanediol dehydrogenase (No2) | pmet_r_0003 + 2.3304e-08 prot_P39713 -> (R)-acetoin + H+ + NADH | cytoplasm | - | BDH2 | -
4-aminobutyrate transaminase (No1) | 2-oxoglutarate + gamma-aminobutyrate + 1.8038e-05 prot_P17649 -> L-glutamate + succinic semialdehyde | cytoplasm | - | UGA1 | -
glutamate decarboxylase (arm) | H+ + L-glutamate -> pmet_r_0469 | cytoplasm | - | GAD1 or GTO3 | -
glutamate decarboxylase (No1) | pmet_r_0469 + 3.6075e-05 prot_Q04792 -> CO2 + gamma-aminobutyrate | cytoplasm | - | GAD1 | -
glutamate decarboxylase (No2) | pmet_r_0469 + 0.0010522 prot_Q04806 -> CO2 + gamma-aminobutyrate | cytoplasm | - | GTO3 | -
succinate-semialdehyde dehydrogenase (NADP) (No1) | H2O + NADP(+) + succinic semialdehyde + 1.5783e-06 prot_P38067 -> 2 H+ + NADPH + succinate | cytoplasm | - | UGA2 | -
acetyl-CoA C-acetyltransferase (No1) | 2 acetyl-CoA + 3.0864e-07 prot_P41338 -> acetoacetyl-CoA + CoA | cytoplasm | - | ERG10 | -
hydroxymethylglutaryl CoA synthase (No1) | acetoacetyl-CoA + acetyl-CoA + H2O + 0.0041646 prot_P54839 -> 3-hydroxy-3-methylglutaryl-CoA + CoA + H+ | cytoplasm | - | ERG13 | -
acetyl-CoA C-acetyltransferase (reversible) (No1) | acetoacetyl-CoA + CoA + 2.7778e-07 prot_P41338 -> 2 acetyl-CoA | cytoplasm | - | ERG10 | -
acetyl-CoA C-acetyltransferase (No1) | 2 acetyl-CoA [mitochondrion] + 3.0864e-07 prot_P41338 [cytoplasm] -> acetoacetyl-CoA [mitochondrion] + CoA [mitochondrion] | several | - | ERG10 | -
hydroxymethylglutaryl CoA synthase (No1) | acetoacetyl-CoA [mitochondrion] + acetyl-CoA [mitochondrion] + H2O [mitochondrion] + 0.0041646 prot_P54839 [cytoplasm] -> 3-hydroxy-3-methylglutaryl-CoA [mitochondrion] + CoA [mitochondrion] + H+ [mitochondrion] | several | - | ERG13 | -
acetyl-CoA C-acetyltransferase (reversible) (No1) | acetoacetyl-CoA [mitochondrion] + CoA [mitochondrion] + 2.7778e-07 prot_P41338 [cytoplasm] -> 2 acetyl-CoA [mitochondrion] | several | - | ERG10 | -

Genes: BDH1, BDH2, ILV6, ILV2, UGA1, ERG10, GAD1, GTO3, ERG13, UGA2